One subsystem of Gut microbiome atlas model msp_1207, a genome-scale metabolic model of unclassified Bacteroides (metagenomic species pangenome msp_1207): 20 reactions.
The model file names no subsystems; reactions are grouped by the subsystem or pathway that their identifiers have in BiGG, VMH, KEGG or MetaCyc, so a group may be only a fragment of its pathway.

reaction | equation | compartment | EC | gene rule | PMID
Succinyl-CoA:glycine C-succinyl-transferase(decarboxylating) | CoA + L-2-Amino-acetoacetate -> Acetyl-CoA + Glycine | cytosol | 2.3.1.29, 2.3.1.37 | - | -
L-Serine:glyoxylate aminotransferase | Glyoxalate + L-Serine <-> Glycine + Hydroxypyruvate | cytosol | 2.6.1.45 | - | -
5,10-Methylenetetrahydrofolate:glycine hydroxymethyltransferase | H2O + Glycine + 5-10-Methylenetetrahydrofolate <-> L-Serine + Tetrahydrofolate | cytosol | 2.1.2.1 | - | -
L-serine ammonia-lyase | L-Serine -> NH3 + Pyruvate | cytosol | 4.2.1.13, 4.3.1.15, 4.3.1.17, 4.3.1.19 | - | -
L-Serine:pyruvate aminotransferase | Pyruvate + L-Serine <-> L-Alanine + Hydroxypyruvate | cytosol | 2.6.1.51 | - | -
L-Serine hydro-lyase (adding indoleglycerol-phosphate) | L-Serine + Indoleglycerol phosphate -> H2O + L-Tryptophan + Glyceraldehyde3-phosphate | cytosol | 4.2.1.20 | - | -
CDPdiacylglycerol:L-serine 3-O-phosphatidyltransferase | L-Serine + CDP-diacylglycerol -> CMP + H+ + ps_BS | cytosol | 2.7.8.8 | - | -
S-aminomethyldihydrolipoylprotein:(6S)-tetrahydrofolate | Tetrahydrofolate + S-Aminomethyldihydrolipoylprotein <-> NH3 + 5-10-Methylenetetrahydrofolate + Dihydrolipolprotein | cytosol | 2.1.2.10 | - | -
dihydrolipoylprotein:NAD+ oxidoreductase | NAD + Dihydrolipolprotein <-> NADH + H+ + Lipoylprotein | cytosol | 1.8.1.4 | - | -
ATP:L-aspartate 4-phosphotransferase | ATP + L-Aspartate + H+ <-> ADP + 4-Phospho-L-aspartate | cytosol | 2.7.2.4 | - | -
L-Aspartate-4-semialdehyde:NADP+ oxidoreductase (phosphorylating) | NADP + Phosphate + L-Aspartate4-semialdehyde <-> NADPH + 4-Phospho-L-aspartate | cytosol | 1.2.1.11 | - | -
L-O-Phosphoserine phosphohydrolase | H2O + phosphoserine -> Phosphate + L-Serine + H+ | cytosol | 3.1.3.3 | - | -
L-Threonine:NAD+ oxidoreductase | NADH + H+ + L-2-Amino-acetoacetate -> NAD + L-Threonine | cytosol | 1.1.1.103 | - | -
L-threonine ammonia-lyase | L-Threonine -> NH3 + 2-Oxobutyrate | cytosol | 4.3.1.19 | - | -
L-Homoserine:NAD+ oxidoreductase | NADH + H+ + L-Aspartate4-semialdehyde -> NAD + L-Homoserine | cytosol | 1.1.1.3 | - | -
ATP:L-homoserine O-phosphotransferase | ATP + L-Homoserine -> ADP + O-Phospho-L-homoserine | cytosol | 2.7.1.39 | - | -
O-Phospho-L-homoserine phospho-lyase (adding water) | H2O + O-Phospho-L-homoserine -> Phosphate + H+ + L-Threonine | cytosol | 4.2.3.1, 4.2.99.2 | - | -
L-Homoserine:NADP+ oxidoreductase | NADPH + H+ + L-Aspartate4-semialdehyde -> NADP + L-Homoserine | cytosol | 1.1.1.3 | - | -
L-2,4-diaminobutyrate:2-oxoglutarate 4-aminotransferase | L-Glutamate + L-Aspartate4-semialdehyde <-> 2-Oxoglutarate + L-2,4-Diaminobutyrate | cytosol | 2.6.1.76 | - | -
L-2,4-diaminobutanoate carboxy-lyase | H+ + L-2,4-Diaminobutyrate -> CO2 + 1,3-Propanediamine | cytosol | 4.1.1.86 | - | -

Subsystem: Glycine, serine and threonine metabolism